Lipopolysaccharide biosynthesis in Dyadobacter frigoris

Class: Bacterial outer membrane biogenesis. Proteins placed by automatic annotation (unreviewed entries).

Member: 3-deoxy-8-phosphooctulonate synthase (EC 2.5.1.55). Genes: FDK13_00660 (A0A4U6DBM6)
  D-arabinose 5-phosphate + phosphoenolpyruvate + H2O = 3-deoxy-alpha-D-manno-2-octulosonate-8-phosphate + phosphate [RHEA:14053]
